Organism: Micromonospora chaiyaphumensis. Proteins placed by automatic annotation (unreviewed entries).

Sub-pathway: FAD from FMN
Step 1 of 1: FAD synthase (EC 2.7.7.2); riboflavin kinase (EC 2.7.1.26). Genes: GA0070214_11040 (A0A1C4YV90)
  FMN + ATP + H(+) = FAD + diphosphate [RHEA:17237]
  riboflavin + ATP = FMN + ADP + H(+) [RHEA:14357]

Pathway: FAD biosynthesis (cofactor biosynthesis) in Micromonospora chaiyaphumensis.
